A KEGG organism pathway
Organism: Vibrio atlanticus (Prokaryotes > Bacteria > other Gammaproteobacteria > Vibrio)
Projected from a reference pathway through KEGG orthologs, so not all of it need apply to this organism.

[Reactions]
- L-Methionine => S-Adenosyl-L-methionine. Orthophosphate + Diphosphate + S-Adenosyl-L-methionine <=> ATP + L-Methionine + H2O (R00177, EC 2.5.1.6). Catalysed by S-adenosylmethionine synthetase: VS_2655.
- cis-beta-D-Glucosyl-2-hydroxycinnamate => cis-2-Hydroxycinnamate. cis-beta-D-Glucosyl-2-hydroxycinnamate + H2O <=> cis-2-Hydroxycinnamate + D-Glucose (R04998, EC 3.2.1.21). Catalysed by beta-glucosidase: VS_II1388.
- 3-Dehydroshikimate => 3,5-Dehydroshikimate. 3-Dehydroshikimate + NADP+ <=> 3,5-Dehydroshikimate + NADPH + H+ (R12885, EC 1.1.1.25). Catalysed by shikimate dehydrogenase: VS_3117.

Name of this pathway: Biosynthesis of various plant secondary metabolites - Vibrio atlanticus
KEGG pathway vsp00999
Class: Metabolism > Biosynthesis of other secondary metabolites
